# Coenzyme metabolism > FMN/FAD biosynthesis > lumazine synthase (RibE)

Organism: Selaginella moellendorffii
Source: MapMan bin assignment (PLAZA 5.0)

Genes assigned to this bin (1):
- SMO198G0030

Identifier: 7.10.7
Parent bin: Coenzyme metabolism > FMN/FAD biosynthesis
